A KEGG organism pathway
Organism: Kordiimonas sp. SCSIO 12610 (Prokaryotes > Bacteria > Alphaproteobacteria > Kordiimonas)
The steps and any description are KEGG's general ones. This genome's genes are matched to them by orthology.
Only part of this genome's gene assignments is listed here.

[Reaction sequence 1]
Step 1: Pyruvate => (S)-2-Acetolactate. (S)-2-Acetolactate + CO2 <=> 2 Pyruvate (R00226, EC 2.2.1.6). Catalysed by acetolactate synthase I/III small subunit: ilvN (KFF44_11450).
Step 2: (S)-2-Acetolactate <=> 3-Hydroxy-3-methyl-2-oxobutanoic acid (R05071, EC 1.1.1.86). Catalysed by ketol-acid reductoisomerase: ilvC (KFF44_11445).
Step 3: 3-Hydroxy-3-methyl-2-oxobutanoic acid <=> (R)-2,3-Dihydroxy-3-methylbutanoate. (R)-2,3-Dihydroxy-3-methylbutanoate + NADP+ <=> 3-Hydroxy-3-methyl-2-oxobutanoic acid + NADPH + H+ (R04440, EC 1.1.1.86). Catalysed by ketol-acid reductoisomerase: ilvC.
* Alternative to steps 2-3: (S)-2-Acetolactate => (R)-2,3-Dihydroxy-3-methylbutanoate. (R)-2,3-Dihydroxy-3-methylbutanoate + NADP+ <=> (S)-2-Acetolactate + NADPH + H+ (R04439, EC 1.1.1.86). Catalysed by ketol-acid reductoisomerase: ilvC.
Step 4: (R)-2,3-Dihydroxy-3-methylbutanoate => 3-Methyl-2-oxobutanoic acid. (R)-2,3-Dihydroxy-3-methylbutanoate <=> 3-Methyl-2-oxobutanoic acid + H2O (R04441, EC 4.2.1.9). Catalysed by dihydroxy-acid dehydratase: ilvD (KFF44_10460).
Step 5: 3-Methyl-2-oxobutanoic acid => L-Valine. L-Valine + 2-Oxoglutarate <=> 3-Methyl-2-oxobutanoic acid + L-Glutamate (R01214, EC 2.6.1.42). Catalysed by branched-chain amino acid aminotransferase: KFF44_11590.
Step 6: New starting compound: 2-Oxobutanoate => (S)-2-Aceto-2-hydroxybutanoate. Pyruvate + 2-Oxobutanoate <=> (S)-2-Aceto-2-hydroxybutanoate + CO2 (R08648, EC 2.2.1.6). Catalysed by acetolactate synthase I/III small subunit: ilvN.
Step 7: (S)-2-Aceto-2-hydroxybutanoate <=> (R)-3-Hydroxy-3-methyl-2-oxopentanoate (R05069, EC 1.1.1.86). Catalysed by ketol-acid reductoisomerase: ilvC.
Step 8: (R)-3-Hydroxy-3-methyl-2-oxopentanoate <=> (R)-2,3-Dihydroxy-3-methylpentanoate. (R)-2,3-Dihydroxy-3-methylpentanoate + NADP+ <=> (R)-3-Hydroxy-3-methyl-2-oxopentanoate + NADPH + H+ (R05068, EC 1.1.1.86). Catalysed by ketol-acid reductoisomerase: ilvC.
Step 9: (R)-2,3-Dihydroxy-3-methylpentanoate => (S)-3-Methyl-2-oxopentanoic acid. (R)-2,3-Dihydroxy-3-methylpentanoate <=> (S)-3-Methyl-2-oxopentanoic acid + H2O (R05070, EC 4.2.1.9). Catalysed by dihydroxy-acid dehydratase: ilvD.
Step 10: (S)-3-Methyl-2-oxopentanoic acid => L-Isoleucine. L-Isoleucine + 2-Oxoglutarate <=> (S)-3-Methyl-2-oxopentanoic acid + L-Glutamate (R02199, EC 2.6.1.42). Catalysed by branched-chain amino acid aminotransferase: KFF44_11590.

[Reaction sequence 2 (genes listed for only part of it)]
Step 1: 3-Methyl-2-oxobutanoic acid + Acetyl-CoA => alpha-Isopropylmalate. Reaction R01213.
Step 2: alpha-Isopropylmalate <=> (2R,3S)-3-Isopropylmalate. alpha-Isopropylmalate <=> 2-Isopropylmaleate + H2O (R03968, EC 4.2.1.33). Catalysed by 3-isopropylmalate/(R)-2-methylmalate dehydratase large subunit: leuC (KFF44_14770); 3-isopropylmalate/(R)-2-methylmalate dehydratase small subunit: leuD (KFF44_14765). Then: (2R,3S)-3-Isopropylmalate <=> 2-Isopropylmaleate + H2O (R04001, EC 4.2.1.33). Catalysed by 3-isopropylmalate/(R)-2-methylmalate dehydratase large subunit: leuC; 3-isopropylmalate/(R)-2-methylmalate dehydratase small subunit: leuD.
Step 3: (2R,3S)-3-Isopropylmalate => 4-Methyl-2-oxopentanoate. (2R,3S)-3-Isopropylmalate + NAD+ <=> (2S)-2-Isopropyl-3-oxosuccinate + NADH + H+ (R04426, EC 1.1.1.85). Catalysed by 3-isopropylmalate dehydrogenase: leuB (KFF44_14760). Then: 4-Methyl-2-oxopentanoate + CO2 <=> (2S)-2-Isopropyl-3-oxosuccinate (R01652). Non-enzymatic.

[Reaction sequence 3 (genes listed for only part of it)]
Step 1: Pyruvate => (R)-2-Methylmalate. Reaction R07399.
Step 2: (R)-2-Methylmalate => 2-Methylmaleate. (R)-2-Methylmalate <=> 2-Methylmaleate + H2O (R03896, EC 4.2.1.35). Catalysed by 3-isopropylmalate/(R)-2-methylmalate dehydratase large subunit: leuC; 3-isopropylmalate/(R)-2-methylmalate dehydratase small subunit: leuD.
Step 3: 2-Methylmaleate => D-erythro-3-Methylmalate. 2-Methylmaleate + H2O <=> D-erythro-3-Methylmalate (R03898, EC 4.2.1.35). Catalysed by 3-isopropylmalate/(R)-2-methylmalate dehydratase large subunit: leuC; 3-isopropylmalate/(R)-2-methylmalate dehydratase small subunit: leuD.
Step 4: D-erythro-3-Methylmalate => 2-Oxobutanoate. 2-Oxobutanoate + CO2 + NADH + H+ <=> D-erythro-3-Methylmalate + NAD+ (R00994, EC 1.1.1.85). Catalysed by 3-isopropylmalate dehydrogenase: leuB.

[Further reactions]
* L-Threonine => 2-Oxobutanoate. L-Threonine <=> 2-Oxobutanoate + Ammonia (R00996, EC 4.3.1.19). Catalysed by threonine dehydratase: KFF44_10280.
* L-Leucine <=> 4-Methyl-2-oxopentanoate. L-Leucine + 2-Oxoglutarate <=> 4-Methyl-2-oxopentanoate + L-Glutamate (R01090, EC 2.6.1.42). Catalysed by branched-chain amino acid aminotransferase: KFF44_11590.

The pathway described above: Valine, leucine and isoleucine biosynthesis - Kordiimonas sp. SCSIO 12610
KEGG pathway koz00290
Class: Metabolism > Amino acid metabolism

[Modules complete in this genome]
* Valine/isoleucine biosynthesis, pyruvate => valine / 2-oxobutanoate => isoleucine (M00019)
* Isoleucine biosynthesis, threonine => 2-oxobutanoate => isoleucine (M00570)
* Leucine biosynthesis, 2-oxoisovalerate => 2-oxoisocaproate (M00432)
